Glycolate biosynthesis in Janthinobacterium agaricidamnosum NBRC 102515 = DSM 9628

Class: Organic acid metabolism. Proteins placed by automatic annotation (unreviewed entries).

Sub-pathway: glycolate from 2-phosphoglycolate
Step 1 of 1: phosphoglycolate phosphatase (EC 3.1.3.18). Genes: gph (GJA_4694, W0VCA9)
  2-phosphoglycolate + H2O = glycolate + phosphate [RHEA:14369]
